A KEGG organism pathway
Organism: Ralstonia wenshanensis (Prokaryotes > Bacteria > Betaproteobacteria > Ralstonia)
Projected from a reference pathway through KEGG orthologs, so not all of it need apply to this organism.
Only part of this genome's gene assignments is listed here.

Reaction sequence 1:
(1) Acetyl-CoA <=> Acetyl phosphate. Acetyl-CoA + Orthophosphate <=> CoA + Acetyl phosphate (R00230, EC 2.3.1.8). Catalysed by phosphate acetyltransferase: KOL96_01040.
(2) Acetyl phosphate <=> Acetate. ATP + Acetate <=> ADP + Acetyl phosphate (R00315, EC 2.7.2.1). Catalysed by acetate kinase: KOL96_01035.

Reaction sequence 2 (genes listed for only part of it):
(1) Acetyl-CoA => Pyruvate. Reaction R01196 or R10866.
(2) Pyruvate => Phosphoenolpyruvate. ATP + Pyruvate + H2O <=> AMP + Phosphoenolpyruvate + Orthophosphate (R00199, EC 2.7.9.2). Catalysed by pyruvate, water dikinase: ppsA (KOL96_00930), ppsA (KOL96_14675).
(3) Phosphoenolpyruvate => Oxaloacetate. Orthophosphate + Oxaloacetate <=> H2O + Phosphoenolpyruvate + CO2 (R00345, EC 4.1.1.31). Catalysed by phosphoenolpyruvate carboxylase: ppc (KOL96_18875).
(4) Oxaloacetate => (S)-Malate. (S)-Malate + NAD+ <=> Oxaloacetate + NADH + H+ (R00342, EC 1.1.1.37). Catalysed by malate dehydrogenase: KOL96_17040.
(5) (S)-Malate <=> Fumarate. (S)-Malate <=> Fumarate + H2O (R01082, EC 4.2.1.2). Catalysed by fumarate hydratase, class I: KOL96_16790; fumarate hydratase, class II: fumC (KOL96_02345).
(6) Fumarate <=> Succinate. Quinone + Succinate <=> Hydroquinone + Fumarate (R02164, EC 1.3.5.1). Catalysed by succinate dehydrogenase flavoprotein subunit: KOL96_07215, KOL96_17020; succinate dehydrogenase iron-sulfur subunit: KOL96_06805, KOL96_07210, KOL96_17015; succinate dehydrogenase cytochrome b subunit: sdhC (KOL96_07225), sdhC (KOL96_17030); succinate dehydrogenase membrane anchor subunit: sdhD (KOL96_07220), sdhD (KOL96_17025).
(7) Succinate => Succinyl-CoA. ATP + Succinate + CoA <=> ADP + Orthophosphate + Succinyl-CoA (R00405, EC 6.2.1.5). Catalysed by succinyl-CoA synthetase alpha subunit: sucD (KOL96_10455); succinyl-CoA synthetase beta subunit: sucC (KOL96_10450).
(8) Succinyl-CoA => 2-Oxoglutarate. Reaction R01197.
(9) 2-Oxoglutarate => Isocitrate. Isocitrate + NADP+ <=> 2-Oxoglutarate + CO2 + NADPH + H+ (R00267, EC 1.1.1.42). Catalysed by isocitrate dehydrogenase: icd (KOL96_19490).
(10) Isocitrate => cis-Aconitate. Isocitrate <=> cis-Aconitate + H2O (R01900, EC 4.2.1.3). Catalysed by aconitate hydratase: acnA (KOL96_17065); aconitate hydratase 2 / 2-methylisocitrate dehydratase: acnB (KOL96_07800).
(11) cis-Aconitate => Citrate. Citrate <=> cis-Aconitate + H2O (R01325, EC 4.2.1.3). Catalysed by aconitate hydratase: acnA; aconitate hydratase 2 / 2-methylisocitrate dehydratase: acnB.
(12) Citrate => (3S)-Citryl-CoA. Reaction R01322.
(13) (3S)-Citryl-CoA => Oxaloacetate + Acetyl-CoA. Reaction R00354.

Further reactions:
Acetyl-CoA => Malonyl-CoA. ATP + Acetyl-CoA + HCO3- <=> ADP + Orthophosphate + Malonyl-CoA (R00742, EC 6.4.1.2). Catalysed by acetyl-CoA carboxylase, biotin carboxylase subunit: accC (KOL96_20745); acetyl-CoA carboxylase carboxyl transferase subunit alpha: KOL96_13100; acetyl-CoA carboxylase carboxyl transferase subunit beta: accD (KOL96_16945); acetyl-CoA carboxylase biotin carboxyl carrier protein: KOL96_20740.
Acetoacetyl-CoA => Acetyl-CoA. 2 Acetyl-CoA <=> CoA + Acetoacetyl-CoA (R00238, EC 2.3.1.9). Catalysed by acetyl-CoA C-acetyltransferase: KOL96_04920, KOL96_08615, KOL96_10150, KOL96_15360, KOL96_15770, KOL96_15795.
10-Formyltetrahydrofolate => 5,10-Methenyltetrahydrofolate. 5,10-Methenyltetrahydrofolate + H2O <=> 10-Formyltetrahydrofolate + H+ (R01655, EC 3.5.4.9). Catalysed by methylenetetrahydrofolate dehydrogenase (NADP+) / methenyltetrahydrofolate cyclohydrolase: folD (KOL96_15985).
5,10-Methenyltetrahydrofolate => 5,10-Methylenetetrahydrofolate. 5,10-Methylenetetrahydrofolate + NADP+ <=> 5,10-Methenyltetrahydrofolate + NADPH (R01220, EC 1.5.1.5). Catalysed by methylenetetrahydrofolate dehydrogenase (NADP+) / methenyltetrahydrofolate cyclohydrolase: folD.
5,10-Methylenetetrahydrofolate => 5-Methyltetrahydrofolate. 5-Methyltetrahydrofolate + NAD+ <=> 5,10-Methylenetetrahydrofolate + NADH + H+ (R07168, EC 1.5.1.54). Catalysed by methylenetetrahydrofolate reductase (NADH): metF (KOL96_23935).
Acetate => Acetyl-CoA. ATP + Acetate + CoA <=> AMP + Diphosphate + Acetyl-CoA (R00235, EC 6.2.1.1). Catalysed by acetyl-CoA synthetase: acsA (KOL96_00950), KOL96_02220, KOL96_03250, acs (KOL96_16775).

This pathway is Carbon fixation pathways in prokaryotes - Ralstonia wenshanensis.
KEGG pathway rwe00720
Class: Metabolism > Energy metabolism

Carbon fixation is an important pathway for autotrophs living in various environments. Plants and cyanobacteria fix CO2 as organic compounds using solar energy mainly by the reductive pentose phosphate cycle (also called Calvin cycle, Calvin-Benson cycle, or Calvin-Benson-Bassham cycle). There are, at least, five additional carbon fixation pathways known to exist in autotrophic bacteria and archaea, which differ in reducing compounds, energy source, and oxygen sensitivity of enzymes. (i) The reductive citric acid cycle (Arnon-Buchanan cycle) is found in microaerophiles and anaerobes, such as green sulfur bacteria. In one complete turn of this cycle, four molecules of CO2 are fixed by the enzymes that are sensitive to oxygen, resulting in the production of one molecule of oxaloacetate, which is itself an intermediate of the cycle. (ii) The reductive acetyl-CoA pathway (Wood-Ljungdahl pathway) is found in strictly anaerobic bacteria and archaea (Proteobacteria, Planctomycetes, Spirochaetes, and Euryarchaeota), some of which are methane-forming. A bifunctional enzyme, carbon monoxide dehydrogenase/acetyl-CoA synthase, catalyzes the reactions from CO2 to CO and from CO2 to a methyl group, and then to generate acetyl-CoA. (iii) The 3-hydroxypropionate bicycle is found in some green non-sulphur bacteria of the family Chloroflexaceae. In one complete turn of this bicycle, three molecules of bicarbonate are converted into one molecule of pyruvate. In addition, this bicycle provides the secondary benefit of useful intermediates for biosynthesis: acetyl-CoA, glyoxylate, and succinyl-CoA. (iv) The hydroxypropionate-hydroxybutyrate cycle is found in aerobic Crenarchaeota, Acidianus, Metallosphaera, and Sulfolobales. Some of the intermediates and the carboxylation reactions are the same as in the 3-hydroxypropionate bicycle. One complete turn of this cycle generates two molecules of acetyl-CoA, one of which is reutilized in the the cycle and the other is removed for cell material biosynthesis. (v) The dicarboxylate-hydroxybutyrate cycle was named after its intermediates: succinate (a kind of dicarboxylate) and hydroxybutyrate. This cycle has been found only in Ignicoccus hospitals, a strictly anaerobic hyperthermophilic archaea. Recent genome study suggests that this cycle may exist in Desulfurococcales (to which Ignicoccus belongs) and Thermoproteales (a taxon close to the origin of archaea). The first half of the cycle, from acetyl-CoA to succinate-CoA, corresponds to the reductive citric acid cycle and the latter half of the cycle, from succinate-CoA to two molecules of acetyl-CoA, corresponds to the hydroxypropionate-hydroxybutyrate cycle.

Modules complete in this genome:
Phosphate acetyltransferase-acetate kinase pathway, acetyl-CoA => acetate (M00579)
